D-Glucarate and D-Galactarate Degradation (SMP0392736, PW402443)

Organism: Escherichia coli (strain MS 21-1)
Category: Metabolite Pathway / Metabolic
Propagated by homology from SMP0000816

Summary
Galactarate is a naturally occurring dicarboxylic acid analog of D-galactose. E. coli can use both diacid sugars galactarate and D-glucarate as the sole source of carbon for growth. The initial step in the degradation of galactarate is its dehydration to 5-dehydro-4-deoxy-D-glucarate(2--) by galactarate dehydratase. Glucaric acid can also be dehydrated by a glucarate dehydratase resulting in water and 5-dehydro-4-deoxy-D-glucarate(2--). The 5-dehydro-4-deoxy-D-glucarate(2--) is then metabolized by a alpha-dehydro-beta-deoxy-D-glucarate aldolase resulting in pyruvic acid and a tartonate semialdehyde. Pyruvic acid interacts with coenzyme A through a NAD driven Pyruvate dehydrogenase complex resulting in a carbon dioxide, an NADH and an acetyl-CoA. The tartronate semialdehyde interacts with a hydrogen ion through a NADPH driven tartronate semialdehyde reductase resulting in a NADP and a glyceric acid. The glyceric acid is phosphorylated by an ATP-driven glycerate kinase 2 resulting in an ADP, a hydrogen ion and a 2-phosphoglyceric acid. The latter compound is dehydrated by an enolase resulting in the release of water and a phosphoenolpyruvic acid. The phosphoenolpyruvic acid interacts with a hydrogen ion through an ADP driven pyruvate kinase resulting in an ATP and a pyruvic acid. The pyruvic acid then interacts with water and an ATP through a phosphoenolpyruvate synthetase resulting in the release of a hydrogen ion, a phosphate, an AMP and a Phosphoenolpyruvic acid.

Reactions among these elements
1. NAD + Coenzyme A + Pyruvic acid => Acetyl-CoA + Carbon dioxide + NADH

Genes in the diagram
gudP, gudD

Compounds and other labels in the diagram
2-Dehydro-3-deoxy-D-glucarate; 2-Phosphoglyceric acid; 5-dehydro-4-deoxy-D-glucarate(2−); Acetyl-CoA; Adenosine diphosphate; Adenosine monophosphate; Adenosine triphosphate; Carbon dioxide; Coenzyme A; D-Glucaric acid; Galactaric acid; Glyceric acid; Hydrogen Ion; NAD; NADH; NADP; NADPH; Phosphate; Phosphoenolpyruvic acid; Pyruvic acid; Tartronate semialdehyde; Water

References
PMID 9278503, PMID 16738553, PMID 2407727, PMID 1705543, PMID 9205837, PMID 4942326, PMID 2513001, PMID 16516921, PMID 2674937, PMID 9023191, PMID 9097039, PMID 9097040